Urate degradation in Goekera deserti

Class: Purine metabolism. Proteins placed by automatic annotation (unreviewed entries).

Sub-pathway: (S)-allantoin from urate
Step 1 of 3: factor independent urate hydroxylase (EC 1.7.3.3). Genes: pucL (G1H19_14180, A0A7K3WFG9)
  urate + O2 + H2O = 5-hydroxyisourate + H2O2 [RHEA:21368]
